DTTP biosynthesis in Levilactobacillus parabrevis ATCC 53295

Class: Pyrimidine metabolism. Proteins placed by automatic annotation (unreviewed entries).

Member: thymidylate synthase (EC 2.1.1.45). Genes: thyA (FD07_GL001975, A0A0R1GXP8)
  dUMP + (6R)-5,10-methylene-5,6,7,8-tetrahydrofolate = 7,8-dihydrofolate + dTMP [RHEA:12104]
